RNA biosynthesis > RNA polymerase II-dependent transcription > transcription co-activation > MEDIATOR complex > regulatory kinase module
Petunia axillaris, MapMan bin assignment (PLAZA 5.0)

Identifier: 15.3.4.4.4
Parent bin: RNA biosynthesis > RNA polymerase II-dependent transcription > transcription co-activation > MEDIATOR complex
Child terms with annotated genes: RNA biosynthesis > RNA polymerase II-dependent transcription > transcription co-activation > MEDIATOR complex > regulatory kinase module > component MED12 (1); RNA biosynthesis > RNA polymerase II-dependent transcription > transcription co-activation > MEDIATOR complex > regulatory kinase module > component MED13 (1); RNA biosynthesis > RNA polymerase II-dependent transcription > transcription co-activation > MEDIATOR complex > regulatory kinase module > component CDK8 (1); RNA biosynthesis > RNA polymerase II-dependent transcription > transcription co-activation > MEDIATOR complex > regulatory kinase module > component CycC (1)

RNA biosynthesis > RNA polymerase II-dependent transcription > transcription co-activation > MEDIATOR complex > regulatory kinase module > component MED12 (1):
Peaxi162Scf00020g00327

RNA biosynthesis > RNA polymerase II-dependent transcription > transcription co-activation > MEDIATOR complex > regulatory kinase module > component MED13 (1):
Peaxi162Scf00970g00016

RNA biosynthesis > RNA polymerase II-dependent transcription > transcription co-activation > MEDIATOR complex > regulatory kinase module > component CDK8 (1):
Peaxi162Scf00699g00415

RNA biosynthesis > RNA polymerase II-dependent transcription > transcription co-activation > MEDIATOR complex > regulatory kinase module > component CycC (1):
Peaxi162Scf00487g00620
